DTDP-L-rhamnose biosynthesis in Actinokineospora terrae

Class: Carbohydrate biosynthesis. Proteins placed by automatic annotation (unreviewed entries).

Other members. Genes: SAMN04487818_105416 (A0A1H9SED8), SAMN04487818_11238 (A0A1H9WZU2)
